Subunit: DDX10
Organism: Homo sapiens

Predicted complexes listed under this subunit:
1. GRSF1, DDX10 [hu.MAP2]
2. DDX10, KNOP1, ZNF106 [hu.MAP2]